# RNA biosynthesis > transcriptional regulation > transcription factor (LFY)

Organism: Tarenaya hassleriana
Source: MapMan bin assignment (PLAZA 5.0)

Genes assigned to this bin (2):
- THA.LOC104801769
- THA.LOC104818285

Identifier: 15.5.38
Parent bin: RNA biosynthesis > transcriptional regulation
